pentose phosphate pathway

Organism: Bacillus subtilis 168
Source: BsubCyc 2.6
This pathway was predicted computationally in this organism.

Steps:
[pentose phosphate pathway (oxidative branch) I]
1. β-D-glucose 6-phosphate + NADP+ => 6-phospho D-glucono-1,5-lactone + NADPH + H+ (EC 1.1.1.49; GLU6PDEHYDROG-RXN)
   enzyme: glucose-6-phosphate 1-dehydrogenase, encoded by zwf (BSU23850)
2. 6-phospho D-glucono-1,5-lactone + H2O => H+ + D-gluconate 6-phosphate (EC 3.1.1.31; 6PGLUCONOLACT-RXN)
   enzyme: 6-phosphogluconolactonase, encoded by ykgB (BSU13010); evidence: experimental, PMID 22960854
3. D-gluconate 6-phosphate + NADP+ => D-ribulose 5-phosphate + CO2 + NADPH (EC 1.1.1.44; RXN-9952)
   enzyme: NADP+-dependent 6-P-gluconate dehydrogenase, encoded by gndA (BSU23860)
4. D-gluconate 6-phosphate + NAD(P)+ => D-ribulose 5-phosphate + CO2 + NAD(P)H (EC 1.1.1.351; 6PGLUCONDEHYDROG-RXN)
   enzyme: NAD+-6-phosphogluconate dehydrogenase, encoded by gntZ (BSU40080)
   follows step 2
[pentose phosphate pathway (non-oxidative branch)]
5. D-ribulose 5-phosphate <=> D-xylulose 5-phosphate (EC 5.1.3.1; RIBULP3EPIM-RXN)
   enzyme: ribulose-5-phosphate 3-epimerase, encoded by rpe (BSU15790)
6. D-ribulose 5-phosphate <=> D-ribose 5-phosphate (EC 5.3.1.6; RIB5PISOM-RXN)
   enzyme: ribose 5-phosphate epimerase, encoded by ywlF (BSU36920)
7. D-ribose 5-phosphate + D-xylulose 5-phosphate <=> D-sedoheptulose 7-phosphate + D-glyceraldehyde 3-phosphate (EC 2.2.1.1; 1TRANSKETO-RXN)
   enzyme: transketolase, encoded by tkt (BSU17890)
   follows step 5
8. D-glyceraldehyde 3-phosphate + D-sedoheptulose 7-phosphate <=> β-D-fructofuranose 6-phosphate + D-erythrose 4-phosphate (EC 2.2.1.2; TRANSALDOL-RXN)
   enzyme: transaldolase, encoded by tal (BSU37110); evidence: experimental, PMID 22212631. Note: The Km for D,L-glyceraldehyde-3-phosphate is 240 µM [PMID 22212631].
9. D-erythrose 4-phosphate + D-xylulose 5-phosphate <=> β-D-fructofuranose 6-phosphate + D-glyceraldehyde 3-phosphate (EC 2.2.1.1; 2TRANSKETO-RXN)
   enzyme: transketolase, encoded by tkt (BSU17890)

Genes (8): zwf, pgl, gndA, gntZ, rpe, rpiB, tktA, tal

Identifier: PENTOSE-P-PWY
Synonyms: pentose shunt; hexose monophosphate shunt; phosphogluconate pathway; superpathway of oxidative and non-oxidative branches of pentose phosphate pathway
Pathway class: Pentose Phosphate Pathways
Sub-pathways: pentose phosphate pathway (non-oxidative branch); pentose phosphate pathway (oxidative branch) I
Evidence: computational
